Organism: Nannizzia gypsea CBS 118893. Proteins placed by automatic annotation (unreviewed entries).

Sub-pathway: allantoate from (S)-allantoin
Step 1 of 1: allantoinase (EC 3.5.2.5). Genes: MGYG_00546 (E5R0E7)
  (S)-allantoin + H2O = allantoate + H(+) [RHEA:17029]

Pathway: (S)-allantoin degradation (nitrogen metabolism) in Nannizzia gypsea CBS 118893.
